The phototransduction cascade

Organism: Schizosaccharomyces pombe
Source: Reactome R-SPO-2514856; GO: G protein-coupled opsin signaling pathway (GO:0016056)

Inferred computationally, by protein orthology, from the curated human pathway; names of forms and residue numbers follow that pathway's proteins.

Parent pathway: Visual phototransduction
Child pathways:
- Inactivation, recovery and regulation of the phototransduction cascade

Evidence (PubMed): 22658984, 20430952, 20192770

Members (sub-pathways included) (6): fma1, fma2, gpa1, gpa2, ncs1, nmt1